Wybutosine-tRNA(Phe) biosynthesis in Oreochromis niloticus

Class: tRNA modification. Proteins placed by automatic annotation (unreviewed entries).

Member: tRNA 4-demethylwyosine synthase (AdoMet-dependent) (EC 4.1.3.44). Genes: tyw1 (I3JEV2)
  N(1)-methylguanosine(37) in tRNA(Phe) + pyruvate + S-adenosyl-L-methionine = 4-demethylwyosine(37) in tRNA(Phe) + 5'-deoxyadenosine + L-methionine + CO2 + H2O [RHEA:36347]
Member: tRNA(Phe) 7-[(3-amino-3-carboxypropyl)-4-demethylwyosine(37)-N(4)]-methyltransferase (EC 2.1.1.282). Genes: tyw3 (A0A669CUB4)
  4-demethyl-7-[(3S)-3-amino-3-carboxypropyl]wyosine(37) in tRNA(Phe) + S-adenosyl-L-methionine = 7-[(3S)-3-amino-3-carboxypropyl]wyosine(37) in tRNA(Phe) + S-adenosyl-L-homocysteine + H(+) [RHEA:36635]
Member: tRNA(Phe) {7-[3-amino-3-(methoxycarbonyl)propyl]wyosine(37)-N}-methoxycarbonyltransferase (EC 2.3.1.231); tRNA(Phe) [7-(3-amino-3-carboxypropyl)wyosine(37)-O]-methyltransferase (EC 2.1.1.290). Genes: lcmt2 (I3K8A0)
  7-[(3S)-(3-amino-3-methoxycarbonyl)propyl]wyosine(37) in tRNA(Phe) + S-adenosyl-L-methionine + CO2 = wybutosine(37) in tRNA(Phe) + S-adenosyl-L-homocysteine + 2 H(+) [RHEA:37119]
  7-[(3S)-3-amino-3-carboxypropyl]wyosine(37) in tRNA(Phe) + S-adenosyl-L-methionine = 7-[(3S)-(3-amino-3-methoxycarbonyl)propyl]wyosine(37) in tRNA(Phe) + S-adenosyl-L-homocysteine [RHEA:36903]
